EMBL GEMs Mycobacterium shimoidei DSM 44152: Citric Acid Cycle
Organism: Mycobacterium shimoidei DSM 44152
16 reactions and 22 genes.
The model file names no subsystems; reactions are grouped by the subsystem or pathway that their identifiers have in BiGG, VMH, KEGG or MetaCyc, so a group may be only a fragment of its pathway.

1. Oxoglutarate dehydrogenase (dihydrolipoamide S-succinyltransferase), EC 2.3.1.61
   CoA + S Succinyldihydrolipoamide -> Succinyl-CoA + Dihydrolipoamide  (cytosol)
   Genes: WP_085178742.1

2. Succinyl-CoA synthetase (ADP-forming), EC 6.2.1.5
   ATP + CoA + Succinate <-> ADP + Phosphate + Succinyl-CoA  (cytosol)
   Genes: WP_069396161.1 and WP_069396162.1

3. Fumarate reductase, EC 1.3.99.1
   2-Demethylmenaquinol 8 + Fumarate -> 2-Demethylmenaquinone 8 + Succinate  (cytosol)
   Genes: (WP_069395276.1 and WP_069395277.1 and WP_069395278.1 and WP_084226370.1) or (WP_069395276.1 and WP_069395277.1 and WP_069397130.1 and WP_084226370.1) or (WP_069395276.1 and WP_069395277.1 and WP_069397131.1 and WP_084226370.1)

4. Fumarase, EC 4.2.1.2
   Fumarate + H2O <-> L-Malate  (cytosol)
   Genes: WP_069397753.1

5. Malate dehydrogenase, EC 1.1.1.37
   L-Malate + NAD+ <-> H+ + NADH + Oxaloacetate  (cytosol)
   Genes: WP_069395480.1

6. Citrate synthase, EC 2.3.3.3
   Acetyl-CoA + H2O + Oxaloacetate -> Citrate + CoA + H+  (cytosol)
   Genes: WP_069396754.1 or WP_069396756.1 or WP_069397007.1

7. Aconitase, EC 4.2.1.3
   Citrate <-> Isocitrate  (cytosol)
   Genes: WP_069396499.1

8. Aconitase (half-reaction B, Isocitrate hydro-lyase), EC 4.2.1.3
   Cis-Aconitate + H2O <-> Isocitrate  (cytosol)
   Genes: WP_069397858.1

9. Isocitrate dehydrogenase (NADP), EC 1.1.1.42
   Isocitrate + NADP+ <-> 2-Oxoglutarate + CO2 + NADPH  (cytosol)
   Genes: WP_069395303.1 or WP_069395304.1

10. 2 oxoglutarate decarboxylase, EC 4.1.1.71
   2-Oxoglutarate + H+ -> CO2 + Succinic semialdehyde  (cytosol)
   Genes: WP_069395472.1

11. Aconitase (half-reaction A, Citrate hydro-lyase), EC 4.2.1.3
   Citrate <-> Cis-Aconitate + H2O  (cytosol)
   Genes: WP_069397858.1

12. Citrate lyase, EC 4.1.3.6
   Citrate -> Acetate + Oxaloacetate  (cytosol)
   Genes: WP_069394533.1

13. Malate dehydrogenase (ubiquinone 8 as acceptor)
   L-Malate + Ubiquinone-8 -> Oxaloacetate + Ubiquinol-8  (cytosol)
   Genes: WP_069398149.1

14. Malate dehydrogenase (menaquinone 8 as acceptor)
   L-Malate + Menaquinone 8 -> Menaquinol 8 + Oxaloacetate  (cytosol)
   Genes: WP_069398149.1

15. Fumarate reductase
   Fumarate + Menaquinol 8 -> Menaquinone 8 + Succinate  (cytosol)
   Genes: (WP_069395276.1 and WP_069395277.1 and WP_069395278.1 and WP_084226370.1) or (WP_069395276.1 and WP_069395277.1 and WP_069397130.1 and WP_084226370.1) or (WP_069395276.1 and WP_069395277.1 and WP_069397131.1 and WP_084226370.1)

16. Succinate dehydrogenase, EC 1.3.5.1
   FADH2 + Fumarate -> FAD + Succinate  (cytosol)
   Genes: WP_069395404.1 or (WP_069395276.1 and WP_069395277.1 and WP_069395278.1 and WP_084226370.1) or (WP_069395276.1 and WP_069395277.1 and WP_069397130.1 and WP_084226370.1) or (WP_069395276.1 and WP_069395277.1 and WP_069397131.1 and WP_084226370.1)